Pathway: Caprolactam degradation - Microbacterium elymi
KEGG pathway mely00930
Organism: Microbacterium elymi (Prokaryotes > Bacteria > Actinomycetota > Microbacterium)
Derived from the reference map by orthology, which does not show that the pathway is active here.
Only part of this genome's gene assignments is listed here.
Class: Metabolism > Xenobiotics biodegradation and metabolism

Reactions:
* 5-Carboxy-2-pentenoyl-CoA => (3S)-3-Hydroxyadipyl-CoA. 5-Carboxy-2-pentenoyl-CoA + H2O <=> (3S)-3-Hydroxyadipyl-CoA (R06942, EC 4.2.1.17). Catalysed by enoyl-CoA hydratase: L2X98_02400.
